# Peroxisome - Flavobacterium enshiense
KEGG pathway feh04146
Organism: Flavobacterium enshiense (Prokaryotes > Bacteria > Bacteroidota > Flavobacterium)
Derived from the reference map by orthology, which does not show that the pathway is active here.
Class: Cellular Processes > Transport and catabolism

Peroxisomes are essential organelles that play a key role in redox signalling and lipid homeostasis. They contribute to many crucial metabolic processes such as fatty acid oxidation, biosynthesis of ether lipids and free radical detoxification. The biogenesis of peroxisomes starts with the early peroxins PEX3, PEX16 and PEX19 and proceeds via several steps. The import of membrane proteins into peroxisomes needs PEX19 for recognition, targeting and insertion via docking at PEX3. Matrix proteins in the cytosol are recognized by peroxisomal targeting signals (PTS) and transported to the docking complex at the peroxisomal membrane. Peroxisomes' deficiencies lead to severe and often fatal inherited peroxisomal disorders (PD). PDs are usually classified in two groups. The first group is disorders of peroxisome biogenesis which include Zellweger syndrome, and the second group is single peroxisomal enzyme deficiencies.

[Genes]
* LZF87_08460: AMP-dependent synthetase/ligase [K01897; EC 6.2.1.3]
* LZF87_04990: mevalonate kinase [K00869; EC 2.7.1.36]
* LZF87_13430: NADP-dependent isocitrate dehydrogenase [K00031; EC 1.1.1.42]
* LZF87_08170: hydroxymethylglutaryl-CoA lyase [K01640; EC 4.1.3.4]
* LZF87_11680: superoxide dismutase family protein [K04565; EC 1.15.1.1]
* LZF87_04035: superoxide dismutase [K04564; EC 1.15.1.1]
* LZF87_08070: superoxide dismutase [K04564; EC 1.15.1.1]
